2490854.3 (emmamglass/ProbioticsAndWomensHealth): Vitamin B6 metabolism
Organism: Prevotella koreensis
7 reactions and 5 genes.
The model file names no subsystems; reactions are grouped by the subsystem or pathway that their identifiers have in BiGG, VMH, KEGG or MetaCyc, so a group may be only a fragment of its pathway.
The model names genes by KEGG entries, such as pru:PRU_1038. These are probably homologs, not this organism's own genes.

1. O-Phospho-4-hydroxy-L-threonine:2-oxoglutarate aminotransferase (rxn03445_c), EC 2.6.1.52
   4-(Phosphonooxy)-threonine + 2-Oxoglutarate <=> 2-Oxo-3-hydroxy-4-phosphobutanoate + L-Glutamate  (cytosol)
   Genes: pru:PRU_1038

2. NAD-dependent threonine 4-phosphate dehydrogenase (rxn03951_c), EC 1.1.1.262
   NAD + 4-(Phosphonooxy)-threonine <=> 2-Amino-3-oxo-4-phosphonooxybutyrate + NADH + H+  (cytosol)
   Genes: rhj:HZY79_12550 or peo:AS203_07715

3. rxn05116 (rxn05116_c)
   H+ + 2-Amino-3-oxo-4-phosphonooxybutyrate => CO2 + 3-Amino-2-oxopropyl phosphate  (cytosol)
   Genes: rhj:HZY79_12550 or peo:AS203_07715

4. pyridoxine 5'-phosphate synthase (rxn04070_c), EC 2.6.99.2
   3-Amino-2-oxopropyl phosphate + 1-deoxy-D-xylulose5-phosphate => Pyridoxine phosphate + 2 H2O + Phosphate + H+  (cytosol)
   Genes: tmai:FVE67_08010

5. 2.7.1.35 (Plastidal) (rxn38692_c), EC 2.7.1.-
   Pyridoxol + ATP <=> ADP + H+ + Pyridoxine phosphate  (cytosol)
   Genes: pdt:Prede_1219

6. Rxnbwi-11.D (rxn38691_c), EC 2.7.1.35
   Pyridoxal + ATP <=> Pyridoxal phosphate + ADP + H+  (cytosol)
   Genes: pdt:Prede_1219

7. 2.7.1.35 (Plastidal) (rxn38694_c)
   PM + ATP <=> Pyridoxamine phosphate + ADP + H+  (cytosol)
   Genes: pdt:Prede_1219